Carbohydrate-active enzymes of one genome, by CAZy family (locus or protein name [GenBank protein]).
Glycoside Hydrolases (GH) in 152 proteins; GlycosylTransferases (GT) in 55 proteins; Polysaccharide Lyases (PL) in 13 proteins; Carbohydrate Esterases (CE) in 12 proteins; Carbohydrate-Binding Modules (CBM) in 47 proteins

GH2 (14): CDL62_00075 [ASB47662.1]; CDL62_12340 [ASB49868.1]; CDL62_13685 [ASB50114.1]; CDL62_02035 [ASB48009.1]; CDL62_06165 [ASB51075.1]; CDL62_05925 [ASB48712.1]; CDL62_05760 [ASB48682.1]; CDL62_11770 [ASB49766.1]; CDL62_00985 [ASB47824.1]; CDL62_05995 [ASB48722.1]; CDL62_00670 [ASB47766.1]; CDL62_13650 [ASB50107.1]; CDL62_06330 [ASB48774.1]; CDL62_01870 [ASB47987.1]
GH3 (7): CDL62_00090 [ASB50990.1]; CDL62_10005 [ASB49446.1]; CDL62_05050 [ASB48548.1]; CDL62_00100 [ASB47665.1]; CDL62_11970 [ASB49798.1]; CDL62_06305 [ASB48771.1]; CDL62_10000 [ASB49445.1]
GH5 (3): CDL62_08210 [ASB49124.1]; CDL62_01880 [ASB47989.1]; CDL62_13665 [ASB50110.1]
GH5+CBM13+CBM13 (1): CDL62_06395 [ASB48785.1]
GH5+CBM4 (1): CDL62_01845 [ASB47982.1]
GH5+CBM6+CBM6 (1): CDL62_05055 [ASB48549.1]
GH5+GH43+CBM91 (1): CDL62_06245 [ASB48762.1]
GH9 (2): CDL62_13645 [ASB50106.1]; CDL62_13400 [ASB50062.1]
GH10 (1): CDL62_17705 [ASB50856.1]
GH10+CBM4 (1): CDL62_16845 [ASB50696.1]
GH10+GH10 (1): CDL62_06400 [ASB48786.1]
GH11 (1): CDL62_10880 [ASB49611.1]
GH11+CBM13 (2): CDL62_16830 [ASB51201.1]; CDL62_06390 [ASB48784.1]
GH13 (5): CDL62_02325 [ASB48061.1]; CDL62_10310 [ASB49504.1]; CDL62_12050 [ASB49813.1]; CDL62_11395 [ASB49698.1]; CDL62_11405 [ASB49700.1]
GH13+GH77 (1): CDL62_13755 [ASB51169.1]
GH15 (1): CDL62_00690 [ASB47770.1]
GH16 (3): CDL62_16475 [ASB50627.1]; CDL62_12330 [ASB49866.1]; CDL62_07030 [ASB48905.1]
GH16+CBM4 (1): CDL62_12355 [ASB49870.1]
GH16+CBM6 (1): CDL62_09375 [ASB49336.1]
GH17 (1): CDL62_08340 [ASB49149.1]
GH20 (1): CDL62_14210 [ASB50209.1]
GH23 (2): CDL62_00935 [ASB47815.1]; CDL62_04990 [ASB48538.1]
GH23+CBM50 (1): CDL62_10360 [ASB49512.1]
GH23+CBM50+CBM50 (1): CDL62_06870 [ASB48875.1]
GH26 (2): CDL62_12545 [ASB49906.1]; CDL62_07290 [ASB48952.1]
GH28 (4): CDL62_02045 [ASB48011.1]; CDL62_02080 [ASB51018.1]; CDL62_02290 [ASB51022.1]; CDL62_11380 [ASB51139.1]
GH30 (2): CDL62_06265 [ASB48764.1]; CDL62_05990 [ASB48721.1]
GH31 (4): CDL62_11400 [ASB49699.1]; CDL62_06320 [ASB48772.1]; CDL62_06310 [ASB51080.1]; CDL62_12345 [ASB49869.1]
GH35 (1): CDL62_11750 [ASB49763.1]
GH42 (2): CDL62_05960 [ASB51067.1]; CDL62_11700 [ASB49753.1]
GH43 (17): CDL62_05930 [ASB48713.1]; CDL62_07920 [ASB49069.1]; CDL62_13680 [ASB50113.1]; CDL62_02190 [ASB51020.1]; CDL62_04765 [ASB48495.1]; CDL62_00470 [ASB47731.1]; CDL62_13705 [ASB50117.1]; CDL62_13675 [ASB50112.1]; CDL62_13710 [ASB50118.1]; CDL62_06260 [ASB51078.1]; CDL62_06110 [ASB48741.1]; CDL62_05970 [ASB48719.1]; CDL62_05935 [ASB48714.1]; CDL62_00195 [ASB47682.1]; CDL62_12950 [ASB51161.1]; CDL62_12335 [ASB49867.1]; CDL62_00495 [ASB47736.1]
GH43+CBM13 (2): CDL62_06150 [ASB48747.1]; CDL62_05490 [ASB48631.1]
GH43+CBM6 (3): CDL62_06180 [ASB48752.1]; CDL62_06340 [ASB51082.1]; CDL62_06285 [ASB48768.1]
GH43+CBM91 (7): CDL62_12955 [ASB49979.1]; CDL62_02285 [ASB48054.1]; CDL62_06380 [ASB51083.1]; CDL62_00085 [ASB50989.1]; CDL62_15875 [ASB50519.1]; CDL62_06240 [ASB48761.1]; CDL62_06280 [ASB48767.1]
GH43+GH43 (2): CDL62_13700 [ASB51168.1]; CDL62_06145 [ASB48746.1]
GH50 (1): CDL62_09370 [ASB49335.1]
GH51 (2): CDL62_06275 [ASB48766.1]; CDL62_00395 [ASB50994.1]
GH53 (2): CDL62_00960 [ASB47819.1]; CDL62_00990 [ASB47825.1]
GH57 (1): CDL62_10240 [ASB49491.1]
GH65 (1): CDL62_11410 [ASB49701.1]
GH67 (1): CDL62_00095 [ASB47664.1]
GH73+CBM50 (1): CDL62_02765 [ASB48139.1]
GH94 (1): CDL62_13640 [ASB50105.1]
GH95 (2): CDL62_13170 [ASB50019.1]; CDL62_06360 [ASB48779.1]
GH97 (5): CDL62_05640 [ASB48659.1]; CDL62_12350 [ASB51153.1]; CDL62_06155 [ASB48748.1]; CDL62_06290 [ASB51079.1]; CDL62_06315 [ASB51081.1]
GH105 (5): CDL62_02275 [ASB48052.1]; CDL62_14100 [ASB50188.1]; CDL62_14180 [ASB51172.1]; CDL62_01865 [ASB47986.1]; CDL62_13695 [ASB50116.1]
GH106 (1): CDL62_02055 [ASB48013.1]
GH115 (3): CDL62_05705 [ASB48672.1]; CDL62_11775 [ASB49767.1]; CDL62_08080 [ASB49099.1]
GH128 (1): CDL62_12280 [ASB49856.1]
GH130 (2): CDL62_07295 [ASB48953.1]; CDL62_01280 [ASB47878.1]
GH133 (1): CDL62_10250 [ASB49493.1]
GH146 (4): CDL62_06325 [ASB48773.1]; CDL62_06295 [ASB48769.1]; CDL62_10670 [ASB49569.1]; CDL62_06160 [ASB48749.1]
GH147 (1): CDL62_00965 [ASB47820.1]
GH149 (1): CDL62_08335 [ASB49148.1]
GH154 (1): CDL62_11505 [ASB49718.1]
GH159 (1): CDL62_02135 [ASB48027.1]
GH171 (2): CDL62_13290 [ASB50040.1]; CDL62_13345 [ASB50051.1]
GH177 (1): CDL62_09490 [ASB51115.1]
GHnc (2): CDL62_12915 [ASB49972.1]; CDL62_17975 [ASB51213.1]
GT2 (19): CDL62_00835 [ASB47796.1]; CDL62_04100 [ASB48378.1]; CDL62_03630 [ASB48296.1]; CDL62_13265 [ASB50036.1]; CDL62_18280 [ASB50954.1]; CDL62_16020 [ASB50543.1]; CDL62_18300 [ASB50958.1]; CDL62_03690 [ASB48308.1]; CDL62_11245 [ASB49673.1]; CDL62_03120 [ASB48203.1]; CDL62_17320 [ASB50787.1]; CDL62_07200 [ASB48935.1]; CDL62_08120 [ASB49106.1]; CDL62_18290 [ASB50956.1]; CDL62_13155 [ASB50016.1]; CDL62_03695 [ASB48309.1]; CDL62_09510 [ASB49361.1]; CDL62_18285 [ASB50955.1]; CDL62_18310 [ASB50960.1]
GT3+GT35 (1): CDL62_10235 [ASB49490.1]
GT4 (18): CDL62_18370 [ASB50971.1]; CDL62_01305 [ASB47882.1]; CDL62_10245 [ASB49492.1]; CDL62_03640 [ASB48298.1]; CDL62_18295 [ASB50957.1]; CDL62_03660 [ASB48302.1]; CDL62_18360 [ASB50969.1]; CDL62_01295 [ASB47880.1]; CDL62_14165 [ASB50201.1]; CDL62_03645 [ASB48299.1]; CDL62_18355 [ASB51218.1]; CDL62_09890 [ASB49425.1]; CDL62_09860 [ASB49419.1]; CDL62_09925 [ASB49431.1]; CDL62_18400 [ASB50977.1]; CDL62_03650 [ASB48300.1]; CDL62_08115 [ASB49105.1]; CDL62_09920 [ASB49430.1]
GT5 (1): CDL62_09465 (fragment) [ASB49353.1]
GT19 (1): CDL62_01560 [ASB47927.1]
GT20 (1): CDL62_00685 [ASB47769.1]
GT26 (1): CDL62_09865 [ASB49420.1]
GT28 (2): CDL62_04185 (MurG) [ASB48394.1]; CDL62_04685 [ASB48487.1]
GT30 (1): CDL62_10015 [ASB49448.1]
GT51 (3): CDL62_13735 (PbpC) [ASB50123.1]; CDL62_09380 [ASB49337.1]; CDL62_09445 [ASB49350.1]
GT119 (2): CDL62_06740 [ASB48849.1]; CDL62_04190 [ASB48395.1]
GT121 (1): CDL62_01775 [ASB47969.1]
GTnc (3): CDL62_02590 [ASB48106.1]; CDL62_11005 [ASB49630.1]; CDL62_18350 [ASB50968.1]
PL1 (6): CDL62_00595 [ASB47755.1]; CDL62_11965 [ASB49797.1]; CDL62_00590 [ASB47754.1]; CDL62_14090 [ASB50186.1]; CDL62_08580 [ASB49190.1]; CDL62_02245 [ASB48047.1]
PL9 (1): CDL62_00655 [ASB47763.1]
PL9+CBM107+CBM107+CBM107 (1): CDL62_12935 [ASB49976.1]
PL11 (2): CDL62_02090 [ASB48018.1]; CDL62_02085 [ASB48017.1]
PL26 (1): CDL62_16150 [ASB50566.1]
PL42 (1): neuraminidase [ASB47862.1]
CE4 (1): CDL62_08755 [ASB49221.1]
CE6 (1): CDL62_06185 [ASB48753.1]
CE8 (2): CDL62_04065 [ASB48375.1]; CDL62_02280 [ASB48053.1]
CE11 (1): CDL62_10330 [ASB49507.1]
CE12 (2): CDL62_14095 [ASB50187.1]; CDL62_02050 (fragment) [ASB48012.1]
CE12+CE12 (1): CDL62_09550 [ASB51117.1]
CE20 (1): CDL62_03050 [ASB48193.1]
CEnc+CBM6 (1): CDL62_06175 [ASB48751.1]
CBM4 (1): CDL62_06375 [ASB48782.1]
CBM13 (3): CDL62_11795 [ASB49770.1]; CDL62_16805 [ASB50690.1]; CDL62_00650 [ASB47762.1]
CBM13+PL1+CBMnc (1): CDL62_12930 [ASB49975.1]
CBM36+CBM36+GH8 (1): CDL62_11475 [ASB49713.1]
CBM48+CEnc (2): CDL62_06220 [ASB48759.1]; CDL62_06215 [ASB48758.1]
CBM48+GH13 (3): CDL62_13745 (GlgX) [ASB50125.1]; CDL62_13750 (TreZ) [ASB50126.1]; CDL62_10230 [ASB49489.1]
CBM50+CBM50+CBM50+CBM50+CBM50 (1): CDL62_18445 [ASB50986.1]
CBM57+GH10 (1): CDL62_06300 [ASB48770.1]
CBM62 (1): CDL62_01780 [ASB47970.1]
CBM67+GH78 (1): CDL62_13335 [ASB50049.1]
CBM98+CBM48+GH13 (1): CDL62_11445 [ASB49707.1]
CBM102+CBM102+CBM102+CBM102 (1): CDL62_05045 [ASB48547.1]
CBM103+CBM102 (1): CDL62_16470 [ASB50626.1]

The entry described above is Alkalitalea saponilacus DSM 24412.